# alpha-Linolenic acid metabolism - Thermocoleostomius sinensis
KEGG pathway tsin00592
Organism: Thermocoleostomius sinensis (Prokaryotes > Bacteria > Cyanobacteriota > Thermocoleostomius)
Derived from the reference map by orthology, which does not show that the pathway is active here.
Class: Metabolism > Lipid metabolism

## Reactions
* 3-Oxo-OPC8-CoA => OPC6-CoA. OPC6-CoA + Acetyl-CoA <=> CoA + 3-Oxo-OPC8-CoA (R07891, EC 2.3.1.16). Catalysed by acetyl-CoA acyltransferase: OXH18_18230.
* 3-Oxo-OPC6-CoA => OPC4-CoA. OPC4-CoA + Acetyl-CoA <=> CoA + 3-Oxo-OPC6-CoA (R07895, EC 2.3.1.16). Catalysed by acetyl-CoA acyltransferase: OXH18_18230.
* 3-Oxo-OPC4-CoA => (+)-7-Isojasmonic acid CoA. (+)-7-Isojasmonic acid CoA + Acetyl-CoA <=> CoA + 3-Oxo-OPC4-CoA (R07899, EC 2.3.1.16). Catalysed by acetyl-CoA acyltransferase: OXH18_18230.
